EMBL GEMs Aquamicrobium aerolatum DSM 21857: genome-scale metabolic model of Aquamicrobium aerolatum DSM 21857
Built automatically with CarveMe from the RefSeq genome (Machado et al. 2018, PMID 30192979).

The model has 1611 reactions, 1171 metabolites and 802 genes. Metabolites by compartment: cytosol 828, periplasm 196, extracellular space 147.
The model file names no subsystems; reactions are grouped by the subsystem or pathway that their identifiers have in BiGG, VMH, KEGG or MetaCyc, so a group may be only a fragment of its pathway.

Subsystems (reactions, genes):
- Exchange and demand reactions: 146, 0
- Cell Envelope Biosynthesis: 123, 46
- Transport, Inner Membrane: 120, 94
- Cofactor and Prosthetic Group Biosynthesis: 119, 96
- Glycerophospholipid metabolism: 116, 18
- Nucleotide Salvage Pathway: 95, 60
- Transport, Outer Membrane Porin: 76, 5
- Alternate Carbon Metabolism: 68, 65
- Membrane Lipid Metabolism: 55, 33
- Transport: 54, 64
- Inorganic Ion Transport and Metabolism: 33, 23
- Arginine and proline metabolism: 31, 31
- Murein Recycling: 29, 24
- Purine and Pyrimidine Biosynthesis: 23, 25
- PHAs Metabolism: 22, 2
- Transport, extracellular: 21, 11
- Tyrosine, Tryptophan, and Phenylalanine Metabolism: 20, 25
- Transport, Outer Membrane: 19, 6
- Valine, leucine, and isoleucine metabolism: 19, 19
- Oxidative Phosphorylation: 18, 18
- Glycolysis / Gluconeogenesis: 18, 17
- Lysine metabolism: 16, 9
- Methionine Metabolism: 16, 14
- Histidine metabolism: 16, 20
- Lipopolysaccharide Biosynthesis / Recycling: 16, 11
- Reactions with no subsystem: 14, 9
- Folate Metabolism: 14, 11
- Threonine and Lysine Metabolism: 13, 16
- Pentose phosphate pathway: 13, 11
- Aromatic Compounds Degradation, B Ketoadipate pathway: 12, 11
- Murein Biosynthesis: 12, 9
- Aromatic Compound degradation: 11, 2
- Pyruvate metabolism: 10, 11
- Cysteine Metabolism: 10, 14
- Citric Acid Cycle: 9, 9
- Glycine and Serine Metabolism: 9, 15
- Valine, leucine and isoleucine degradation: 7, 6
- 4 hydroxyphenylacetate catabolism: 6, 3
- Tyrosine metabolism: 6, 4
- Nucleotides and nucleic acids: 6, 5
- Alanine and Aspartate Metabolism: 6, 10
- Nitrogen metabolism: 6, 8
- Anaplerotic Reactions: 6, 8
- Lipids: 5, 2
- Amino acids and related molecules: 5, 4
- Methylglyoxal Metabolism: 5, 5
- Fatty Acid Metabolism: 5, 0
- Central Metabolism: 5, 4
- Glutamate metabolism: 5, 9
- NAD Metabolism: 5, 3
- Vitamins and Cofactor Biosynthesis: 4, 4
- TCA cycle: 4, 3
- Carbohydrates and related molecules: 4, 2
- Glycine, serine and threonine metabolism: 4, 3
- Glycine, serine, alanine, and threonine metabolism: 4, 4
- Propanoate metabolism: 3, 4
- Butanoate metabolism: 3, 4
- Nucleotide Metabolism: 3, 3
- Amino Acid Metabolism: 3, 4
- Membrane bioenergetics: 3, 1
- Folate biosynthesis: 3, 1
- Pyrimidine catabolism: 3, 2
- Polyprenyl Metabolism: 3, 2
- Glyoxylate Metabolism: 3, 2
- Fatty Acid Degradation: 2, 2
- Glycerolipid metabolism: 2, 2
- 1 2 Propanediol Catabolism: 2, 1
- Redox Metabolism: 2, 1
- Aromatic Compounds Degradation, Toluene Pathway: 2, 2
- Other Amino Acid Metabolism: 2, 2
- Nucleotides: 2, 1
- Riboflavin metabolism: 2, 2
- Energy Metabolism: 2, 0
- Putative Transporters: 2, 0
- Glyoxylate and dicarboxylate metabolism: 2, 4
- Purine metabolism: 2, 1
- Biomass and maintenance functions: 2, 2
- Respiration: 2, 2
- Pentose and glucuronate interconversions: 2, 1
- Benzoate degradation: 1, 2
- Aminosugars metabolism: 1, 1
- Carbohydrate Metabolism: 1, 0
- Purine metabolism (De novo): 1, 2
- IMP Biosynthesis: 1, 2
- Stickland Reaction: 1, 1
- beta-Alanine metabolism: 1, 0
- Alternate Carbon and Nitrogen source, Amines and Polyamines Metabolism: 1, 1
- Starch and sucrose metabolism: 1, 0
- Cellulose Metabolism: 1, 1
- Other function: 1, 1
- UTP/CTP de novo Synthesis: 1, 1
- Phenylacetyl-CoA pathway: 1, 3
- Fatty acid activation: 1, 2
- Fructose and mannose metabolism: 1, 0
- Methane metabolism: 1, 3
- Phosphate and sulfur: 1, 0
- Glycolysis: 1, 2
- One carbon pool by folate: 1, 1
- Membrane Metabolism: 1, 0
- Glucan Metabolism: 1, 0
- Calvin cycle/Pentose phosphate pathway: 1, 1
- Terpenoid backbone biosynthesis: 1, 1
- Citrate cycle (TCA cycle): 1, 1
- Channel-type facilitator: 1, 3
- Inositol Metabolism: 1, 1
- Nicotinate and nicotinamide metabolism: 1, 1
- Other: 1, 0
- Pyrimidine metabolism: 1, 1
- Glutathione metabolism: 1, 2
- Aromatic Acid Breakdown: 1, 1
- Phenylalanine metabolism: 1, 6
- Vitamin B6 metabolism: 1, 1
- Pyridoxine Metabolism: 1, 1
- Oxidoreduction of electron transfer metabolites: 1, 1
- SUCC transport: 1, 1
- Cofactor and Prosthetic Group Metabolism: 1, 3
- ATP-driven transport: 1, 5
- Tryptophan metabolism: 1, 2
- Transport, ABC system: 1, 5

Biomass reaction Biomass reaction: 0.000215957 10-Formyltetrahydrofolate + 0.497466 L-Alanine + 0.000215957 S-Adenosyl-L-methionine + 0.286451 L-Arginine + 0.233442 L-Asparagine + 0.233442 L-Aspartate + 52.4155 ATP + 0.00504062 Calcium + 0.00504062 Chloride + 0.000557809 Coenzyme A + 9.68419e-05 Co2+ + 0.129292 CTP + 0.000686609 Cu2+ + 0.0886878 L-Cysteine + 0.0253397 DATP + 0.0261638 DCTP + 0.0261638 DGTP + 0.0253397 DTTP + 0.000215957 Flavin adenine dinucleotide oxidized + 0.00650293 Fe2+ + 0.00756142 Fe3+ + 0.254849 L-Glutamine + 0.254849 L-Glutamate + 0.59329 Glycine + 0.208303 GTP + 47.0666 H2O + 0.0917461 L-Histidine + 0.281354 L-Isoleucine + 0.189029 Potassium + 0.436303 L-Leucine + 0.332324 L-Lysine + 0.148832 L-Methionine + 0.00840103 Magnesium + 0.000215957 5,10-Methylenetetrahydrofolate + 0.000669178 Mn2+ + 9.68419e-05 Menaquinol 8 + 0.00177318 Nicotinamide adenine dinucleotide + 0.000432883 Nicotinamide adenine dinucleotide phosphate + 0.179414 L-Phenylalanine + 0.214074 L-Proline + 0.000215957 Pyridoxal 5'-phosphate + 0.000215957 Riboflavin + 0.208977 L-Serine + 0.004201 Sulfate + 0.000215957 5,6,7,8-Tetrahydrofolate + 0.000215957 Thiamine diphosphate + 0.245675 L-Threonine + 0.0550478 L-Tryptophan + 0.133541 L-Tyrosine + 0.0968419 Undecaprenyl-diphospho-N-acetylmuramoyl-(N-acetylglucosamine)-L-ala-D-glu-meso-2,6-diaminopimeloyl-D-ala-D-ala + 0.139553 UTP + 0.409798 L-Valine + 0.000330231 Zinc => 52.2462 ADP + 52.2462 H+ + 52.242 Phosphate + 0.749462 Diphosphate